Galactose metabolism in Planifilum fimeticola

Class: Carbohydrate metabolism. Proteins placed by automatic annotation (unreviewed entries).

Member: galactokinase (EC 2.7.1.6). Genes: galK (CLV97_10277, A0A2T0LIM8)
  alpha-D-galactose + ATP = alpha-D-galactose 1-phosphate + ADP + H(+) [RHEA:13553]
Member: UDP-glucose--hexose-1-phosphate uridylyltransferase (EC 2.7.7.12). Genes: CLV97_10276 (A0A2T0LIL7)
  alpha-D-galactose 1-phosphate + UDP-alpha-D-glucose = alpha-D-glucose 1-phosphate + UDP-alpha-D-galactose [RHEA:13989]
Member: UDP-glucose 4-epimerase (EC 5.1.3.2). Genes: CLV97_10278 (A0A2T0LIL5)
  UDP-alpha-D-glucose = UDP-alpha-D-galactose [RHEA:22168]
